Sulfur metabolism in Staphylococcus carnosus (strain TM300)
Subsystem of Path2Models BMID000000142002, a genome-scale metabolic model of Staphylococcus carnosus (strain TM300). It holds 13 reactions and 10 genes.
The model assigns no subsystems; reactions are grouped by the KEGG pathway of their KEGG reaction, so a group may be only a fragment of its pathway. Arrows are two-way because the pipeline did not curate directions.

1. O3-acetyl-L-serine:hydrogen-sulfide 2-amino-2-carboxyethyltransferase, EC 2.5.1.47, 2.5.1.49, 2.5.1.65, 4.2.99.8
   acetate + L-cysteine zwitterion <=> O-acetyl-L-serine zwitterion + hydrogen sulfide  (intracellular)
   Genes: Sca_0086 or Sca_0164
   KEGG R00897

2. acetyl-CoA:L-serine O-acetyltransferase, EC 2.3.1.30
   CoA + O-acetyl-L-serine zwitterion <=> acetyl-CoA(4-) + L-serine  (intracellular)
   Genes: Sca_0185
   KEGG R00586

3. O4-succinyl-L-homoserine:hydrogen sulfide S-(3-amino-3-carboxypropyl)transferase, EC 2.5.1.-, 2.5.1.48, 4.2.99.9
   O-succinyl-L-homoserinate(1-) + hydrogen sulfide <=> homocysteine zwitterion + succinate(2-)  (intracellular)
   Genes: Sca_0087
   KEGG R01288

4. hydrogen-sulfide:NADP+ oxidoreductase, EC 1.8.1.2, 1.8.2.2
   3 H2O + 3 NADP(+) + hydrogen sulfide <=> 3 H(+) + 3 NADPH + HSO(3)(-)  (intracellular)
   Genes: Sca_0059 or Sca_0060
   KEGG R00858

5. adenosine 3',5'-bisphosphate,sulfite:oxidized-thioredoxin oxidoreductase (3'-phosphoadenosine-5'-phosphosulfate -forming), EC 1.8.4.8
   H(+) + thioredoxin disulfide + adenosine 3',5'-bisphosphate + HSO(3)(-) <=> thioredoxin + 3'-phosphoadenosine-5'-phosphosulfate  (intracellular)
   Genes: Sca_0058
   KEGG R02021

6. ATP:adenylylsulfate 3'-phosphotransferase, EC 2.7.1.25
   H(+) + 3'-phosphoadenosine-5'-phosphosulfate + ADP <=> adenosine 5'-phosphosulfate + ATP  (intracellular)
   Genes: Sca_0064
   KEGG R00509

7. ATP:sulfate adenylyltransferase, EC 2.7.7.4
   H(+) + ATP + sulfate <=> diphosphate(3-) + adenosine 5'-phosphosulfate  (intracellular)
   Genes: Sca_0063
   KEGG R00529

8. 3'-Phospho-5'-adenylyl sulfate 3'-phosphohydrolase, EC 3.1.3.7
   H2O + 3'-phosphoadenosine-5'-phosphosulfate <=> adenosine 5'-phosphosulfate + phosphate  (intracellular)
   Genes: Sca_0064
   KEGG R00508

9. ADP:sulfate adenylyltransferase, EC 2.7.7.5
   H(+) + sulfate + ADP <=> adenosine 5'-phosphosulfate + phosphate  (intracellular)
   Genes: Sca_0063
   KEGG R00530

10. Adenylylsulfate sulfohydrolase, EC 3.6.2.1
   H2O + adenosine 5'-phosphosulfate <=> 2 H(+) + AMP + sulfate  (intracellular)
   Genes: Sca_0063
   KEGG R00531

11. Hydrogen-sulfide:ferredoxin oxidoreductase, EC 1.8.7.1
   8 H(+) + 3 reduced ferredoxin + HSO(3)(-) <=> 3 oxidized ferredoxin + 3 H2O + hydrogen sulfide  (intracellular)
   Genes: Sca_0059 or Sca_0060
   KEGG R00859

12. hydrogen-sulfide:acceptor oxidoreductase, EC 1.8.99.1
   3 H2O + hydrogen sulfide + an oxidized electron acceptor <=> 6 H(+) + AH2 + HSO(3)(-)  (intracellular)
   Genes: Sca_0059 or Sca_0060
   KEGG R00861

13. Succinyl-CoA:L-homoserine O-succinyltransferase, EC 2.3.1.46
   CoA + O-succinyl-L-homoserinate(1-) <=> L-homoserine zwitterion + succinyl-CoA(5-)  (intracellular)
   Genes: Sca_1004
   KEGG R01777